Organism: Carpinus fangiana
Source: MapMan bin assignment (PLAZA 5.0)

Genes assigned to this bin (2):
- Cfa010312
- Cfa005493

MapMan bin: Photosynthesis > photophosphorylation > linear electron flow > ferredoxin electron carrier activities > NADP-reduction-targeted ferredoxin (Fd)
Identifier: 1.1.5.1.1
Parent bin: Photosynthesis > photophosphorylation > linear electron flow > ferredoxin electron carrier activities
